Streptococcus equi subsp. zooepidemicus JMC111
==============================================

Carbohydrate-active enzymes of this genome, by CAZy family (locus or protein name [GenBank protein]).
Taxonomy ID: 40041
Lineage: cellular organisms; Bacteria; Bacillati; Bacillota; Bacilli; Lactobacillales; Streptococcaceae; Streptococcus; Streptococcus dysgalactiae group; Streptococcus equi
Glycoside Hydrolases (GH) in 35 proteins; GlycosylTransferases (GT) in 19 proteins; Polysaccharide Lyases (PL) in 2 proteins; Carbohydrate Esterases (CE) in 3 proteins; Carbohydrate-Binding Modules (CBM) in 11 proteins

GH1
  RIM64_08060 (LacG) [WOK54856.1]
  RIM64_02735 [WOK55731.1]
  RIM64_03840 [WOK55940.1]
  RIM64_03405 [WOK55858.1]
GH2
  RIM64_06965 (UidA) [WOK54651.1]
  RIM64_02780 [WOK55740.1]
GH3
  RIM64_06930 [WOK54644.1]
GH13
  RIM64_01265 [WOK56219.1]
  RIM64_01515 [WOK55527.1]
  RIM64_03215 [WOK55821.1]
GH13+CBM20
  RIM64_03935 [WOK55956.1]
GH16+CBM40+GH33
  RIM64_03145 [WOK55807.1]
GH18
  RIM64_08785 [WOK54994.1]
GH23
  RIM64_05130 [WOK56170.1]
GH25
  RIM64_06630 [WOK54597.1]
GH32
  RIM64_08795 [WOK54996.1]
GH35
  RIM64_06450 [WOK54562.1]
  RIM64_03150 [WOK55808.1]
GH38
  RIM64_02715 [WOK55727.1]
GH73
  RIM64_08185 [WOK54879.1]
  RIM64_04750 [WOK56100.1]
  RIM64_08610 [WOK54961.1]
  RIM64_04780 [WOK56105.1]
GH84
  RIM64_02730 [WOK55730.1]
GH88
  RIM64_03740 [WOK55922.1]
GH92
  RIM64_02740 [WOK55732.1]
GH125
  RIM64_02720 [WOK55728.1]
GH170
  RIM64_03845 [WOK56237.1]
GHnc
  RIM64_08755 [WOK54988.1]
  RIM64_10335 [WOK55271.1]
GT2
  RIM64_05970 [WOK54474.1]
  RIM64_06035 [WOK54486.1]
  RIM64_05955 [WOK54471.1]
  RIM64_05945 [WOK54469.1]
  RIM64_01125 [WOK55461.1]
  RIM64_03195 [WOK55817.1]
GT4
  RIM64_05975 [WOK54475.1]
  RIM64_05925 [WOK54465.1]
  RIM64_03220 [WOK55822.1]
  RIM64_03225 [WOK55823.1]
GT5
  RIM64_06225 (GlgA) [WOK54523.1]
GT28
  RIM64_07405 [WOK54733.1]
GT35
  RIM64_06220 [WOK54522.1]
  RIM64_03980 (GlgP) [WOK55964.1]
GT51
  RIM64_00650 (Pbp1B) [WOK55378.1]
  RIM64_00915 (Pbp2A) [WOK55426.1]
  RIM64_02360 (Pbp1A) [WOK55671.1]
GT119
  RIM64_06595 [WOK54590.1]
  RIM64_06325 [WOK54540.1]
PL16
  RIM64_08215 [WOK54885.1]
CE4
  RIM64_07040 [WOK54666.1]
CE7
  RIM64_09230 [WOK55081.1]
CE9
  RIM64_07990 (NagA) (fragment) [WOK54843.1]
CBM34+GH13
  RIM64_03930 [WOK55955.1]
CBM41+CBM41+CBM48+GH13
  RIM64_06075 [WOK54494.1]
CBM41+CBM48+GH13
  RIM64_06245 (PulA) [WOK56261.1]
CBM48+GH13
  RIM64_06240 (GlgB) [WOK54526.1]
CBM51+CBM32
  RIM64_01050 [WOK55449.1]
CBM70+PL8
  RIM64_03770 (HylB) [WOK55928.1]